MapMan bin: Protein homeostasis > proteolysis > metallopeptidase activities > FtsH endopeptidase activities > FtsH mitochondrial protease complexes > FtsH3/10 matrix-AAA protease heterodimers > component prohibitin
Species: Hordeum vulgare
Database: MapMan bin assignment (PLAZA 5.0)
Identifier: 19.4.5.8.1.2.2
Parent bin: Protein homeostasis > proteolysis > metallopeptidase activities > FtsH endopeptidase activities > FtsH mitochondrial protease complexes > FtsH3/10 matrix-AAA protease heterodimers

Genes assigned to this bin (2):
- Horvu_MOREX_2H01G482800
- Horvu_MOREX_6H01G293100
